Pathway: Peptidoglycan biosynthesis - Corynebacterium imitans
KEGG pathway cii00550
Organism: Corynebacterium imitans (Prokaryotes > Bacteria > Actinomycetota > Corynebacterium)
Projected from a reference pathway through KEGG orthologs, so not all of it need apply to this organism.
Only part of this genome's gene assignments is listed here.
Class: Metabolism > Glycan biosynthesis and metabolism

Reactions:
- UDP-N-acetyl-alpha-D-glucosamine => UDP-N-acetyl-3-(1-carboxyvinyl)-D-glucosamine. Phosphoenolpyruvate + UDP-N-acetyl-alpha-D-glucosamine <=> UDP-N-acetyl-3-(1-carboxyvinyl)-D-glucosamine + Orthophosphate (R00660, EC 2.5.1.7). Catalysed by UDP-N-acetylglucosamine 1-carboxyvinyltransferase: CIMIT_09805.
- UDP-N-acetyl-3-(1-carboxyvinyl)-D-glucosamine => UDP-N-acetylmuramate. UDP-N-acetylmuramate + NAD+ <=> UDP-N-acetyl-3-(1-carboxyvinyl)-D-glucosamine + NADH + H+ (R03191, EC 1.3.1.98). Catalysed by UDP-N-acetylmuramate dehydrogenase: murB (CIMIT_01255).
- UDP-N-acetylmuramate => UDP-N-acetylmuramoyl-L-alanine. ATP + UDP-N-acetylmuramate + L-Alanine <=> ADP + Orthophosphate + UDP-N-acetylmuramoyl-L-alanine (R03193, EC 6.3.2.8). Catalysed by UDP-N-acetylmuramate--alanine ligase: CIMIT_08160.
- UDP-N-acetylmuramoyl-L-alanine => UDP-N-acetylmuramoyl-L-alanyl-D-glutamate. ATP + UDP-N-acetylmuramoyl-L-alanine + D-Glutamate <=> ADP + Orthophosphate + UDP-N-acetylmuramoyl-L-alanyl-D-glutamate (R02783, EC 6.3.2.9). Catalysed by UDP-N-acetylmuramoylalanine--D-glutamate ligase: murD (CIMIT_08175).
- UDP-N-acetylmuramoyl-L-alanyl-gamma-D-glutamyl-L-lysine + D-Alanyl-D-alanine => UDPMurNAc(oyl-L-Ala-D-gamma-Glu-L-Lys-D-Ala-D-Ala). ATP + UDP-N-acetylmuramoyl-L-alanyl-gamma-D-glutamyl-L-lysine + D-Alanyl-D-alanine <=> ADP + Orthophosphate + UDPMurNAc(oyl-L-Ala-D-gamma-Glu-L-Lys-D-Ala-D-Ala) (R04573, EC 6.3.2.10). Catalysed by UDP-N-acetylmuramoyl-tripeptide--D-alanyl-D-alanine ligase: CIMIT_08185.
- UDPMurNAc(oyl-L-Ala-D-gamma-Glu-L-Lys-D-Ala-D-Ala) + di-trans,poly-cis-Undecaprenyl phosphate => MurAc(oyl-L-Ala-D-gamma-Glu-L-Lys-D-Ala-D-Ala)-diphospho-undecaprenol. UDPMurNAc(oyl-L-Ala-D-gamma-Glu-L-Lys-D-Ala-D-Ala) + di-trans,poly-cis-Undecaprenyl phosphate <=> UMP + MurAc(oyl-L-Ala-D-gamma-Glu-L-Lys-D-Ala-D-Ala)-diphospho-undecaprenol (R05629, EC 2.7.8.13). Catalysed by phospho-N-acetylmuramoyl-pentapeptide-transferase: CIMIT_08180.
- MurAc(oyl-L-Ala-D-gamma-Glu-L-Lys-D-Ala-D-Ala)-diphospho-undecaprenol => Undecaprenyl-diphospho-N-acetylmuramoyl-(N-acetylglucosamine)-L-alanyl-gamma-D-glutamyl-L-lysyl-D-alanyl-D-alanine. MurAc(oyl-L-Ala-D-gamma-Glu-L-Lys-D-Ala-D-Ala)-diphospho-undecaprenol + UDP-N-acetyl-alpha-D-glucosamine <=> Undecaprenyl-diphospho-N-acetylmuramoyl-(N-acetylglucosamine)-L-alanyl-gamma-D-glutamyl-L-lysyl-D-alanyl-D-alanine + UDP (R05662, EC 2.4.1.227). Catalysed by UDP-N-acetylglucosamine--N-acetylmuramyl-(pentapeptide) pyrophosphoryl-undecaprenol N-acetylglucosamine transferase: CIMIT_08165.
- Undecaprenyl-diphospho-N-acetylmuramoyl-(N-acetylglucosamine)-L-alanyl-gamma-D-glutamyl-L-lysyl-D-alanyl-D-alanine => Undecaprenyl-diphospho-N-acetylmuramoyl-(N-acetylglucosamine)-L-alanyl-D-isoglutaminyl-L-lysyl-D-alanyl-D-alanine. ATP + Undecaprenyl-diphospho-N-acetylmuramoyl-(N-acetylglucosamine)-L-alanyl-gamma-D-glutamyl-L-lysyl-D-alanyl-D-alanine + Ammonia <=> ADP + Orthophosphate + Undecaprenyl-diphospho-N-acetylmuramoyl-(N-acetylglucosamine)-L-alanyl-D-isoglutaminyl-L-lysyl-D-alanyl-D-alanine (R05030, EC 6.3.5.13). Catalysed by lipid II isoglutaminyl synthase (glutamine-hydrolysing): CIMIT_00775; lipid II isoglutaminyl synthase (glutamine-hydrolysing): CIMIT_00780.
- UDP-N-acetylmuramoyl-L-alanyl-D-glutamate => UDP-N-acetylmuramoyl-L-alanyl-gamma-D-glutamyl-meso-2,6-diaminopimelate. ATP + UDP-N-acetylmuramoyl-L-alanyl-D-glutamate + meso-2,6-Diaminoheptanedioate <=> ADP + Orthophosphate + UDP-N-acetylmuramoyl-L-alanyl-gamma-D-glutamyl-meso-2,6-diaminopimelate (R02788, EC 6.3.2.13). Catalysed by UDP-N-acetylmuramoyl-L-alanyl-D-glutamate--2,6-diaminopimelate ligase: CIMIT_08190.
- UDP-N-acetylmuramoyl-L-alanyl-gamma-D-glutamyl-meso-2,6-diaminopimelate + D-Alanyl-D-alanine => UDP-N-acetylmuramoyl-L-alanyl-D-glutamyl-6-carboxy-L-lysyl-D-alanyl-D-alanine. ATP + UDP-N-acetylmuramoyl-L-alanyl-gamma-D-glutamyl-meso-2,6-diaminopimelate + D-Alanyl-D-alanine <=> ADP + Orthophosphate + UDP-N-acetylmuramoyl-L-alanyl-D-glutamyl-6-carboxy-L-lysyl-D-alanyl-D-alanine (R04617, EC 6.3.2.10). Catalysed by UDP-N-acetylmuramoyl-tripeptide--D-alanyl-D-alanine ligase: CIMIT_08185.
- UDP-N-acetylmuramoyl-L-alanyl-D-glutamyl-6-carboxy-L-lysyl-D-alanyl-D-alanine + di-trans,poly-cis-Undecaprenyl phosphate => Undecaprenyl-diphospho-N-acetylmuramoyl-L-alanyl-D-glutamyl-meso-2,6-diaminopimeloyl-D-alanyl-D-alanine. UDP-N-acetylmuramoyl-L-alanyl-D-glutamyl-6-carboxy-L-lysyl-D-alanyl-D-alanine + di-trans,poly-cis-Undecaprenyl phosphate <=> UMP + Undecaprenyl-diphospho-N-acetylmuramoyl-L-alanyl-D-glutamyl-meso-2,6-diaminopimeloyl-D-alanyl-D-alanine (R05630, EC 2.7.8.13). Catalysed by phospho-N-acetylmuramoyl-pentapeptide-transferase: CIMIT_08180.
- Undecaprenyl-diphospho-N-acetylmuramoyl-L-alanyl-D-glutamyl-meso-2,6-diaminopimeloyl-D-alanyl-D-alanine => Undecaprenyl-diphospho-N-acetylmuramoyl-(N-acetylglucosamine)-L-alanyl-D-glutamyl-meso-2,6-diaminopimeloyl-D-alanyl-D-alanine. Undecaprenyl-diphospho-N-acetylmuramoyl-L-alanyl-D-glutamyl-meso-2,6-diaminopimeloyl-D-alanyl-D-alanine + UDP-N-acetyl-alpha-D-glucosamine <=> Undecaprenyl-diphospho-N-acetylmuramoyl-(N-acetylglucosamine)-L-alanyl-D-glutamyl-meso-2,6-diaminopimeloyl-D-alanyl-D-alanine + UDP (R05032, EC 2.4.1.227). Catalysed by UDP-N-acetylglucosamine--N-acetylmuramyl-(pentapeptide) pyrophosphoryl-undecaprenol N-acetylglucosamine transferase: CIMIT_08165.
- UDP-N-acetyl-3-(1-carboxyvinyl)-D-glucosamine => UDP-N-acetylmuramate. UDP-N-acetylmuramate + NADP+ <=> UDP-N-acetyl-3-(1-carboxyvinyl)-D-glucosamine + NADPH + H+ (R03192, EC 1.3.1.98). Catalysed by UDP-N-acetylmuramate dehydrogenase: murB.
- D-Alanine <=> D-Alanyl-D-alanine. ATP + 2 D-Alanine <=> ADP + Orthophosphate + D-Alanyl-D-alanine (R01150, EC 6.3.2.4). Catalysed by D-alanine-D-alanine ligase: CIMIT_05450.
- trans,trans-Farnesyl diphosphate => di-trans,poly-cis-Undecaprenyl diphosphate. trans,trans-Farnesyl diphosphate + 8 Isopentenyl diphosphate <=> di-trans,poly-cis-Undecaprenyl diphosphate + 8 Diphosphate (R06447, EC 2.5.1.31). Catalysed by undecaprenyl diphosphate synthase: CIMIT_08970.
- di-trans,poly-cis-Undecaprenyl diphosphate => di-trans,poly-cis-Undecaprenyl phosphate. di-trans,poly-cis-Undecaprenyl diphosphate + H2O <=> di-trans,poly-cis-Undecaprenyl phosphate + Orthophosphate (R05627, EC 3.6.1.27). Catalysed by undecaprenyl-diphosphatase: CIMIT_06455.

Other genes on the map:
- CIMIT_08195: cell division protein FtsI [K03587; EC 3.4.16.4]
- CIMIT_00190: cell division protein FtsW [K03588; EC 2.4.99.28]
- CIMIT_08170: hypothetical protein [K03588; EC 2.4.99.28]
- CIMIT_10300: D-alanyl-D-alanine carboxypeptidase [K07259; EC 3.4.16.4, 3.4.21.-]
